EMBL GEMs Dyella thiooxydans ATSB10: Nitrogen metabolism
Organism: Dyella thiooxydans ATSB10
4 reactions and 4 genes.
The model file names no subsystems; reactions are grouped by the subsystem or pathway that their identifiers have in BiGG, VMH, KEGG or MetaCyc, so a group may be only a fragment of its pathway.

reaction | equation | compartment | EC | gene rule | PMID
Agmatine deaminase | Agmatine + H2O → H+ + Ammonium + N-Carbamoylputrescine | cytosol | 3.5.3.12 | WP_063670833.1 | -
N-carbamoylputrescine amidohydrolase | 2 H+ + 2 H2O + N-Carbamoylputrescine → Bicarbonate + Ammonium + Putrescine | cytosol | - | WP_063670831.1 | -
GLYCL 2 | CO2 + 5,10-Methylenetetrahydrofolate + NADH + Ammonium → Glycine + NAD+ + 5,6,7,8-Tetrahydrofolate | cytosol | 2.1.2.10 | WP_063674049.1 | -
Nitric Oxide reductase (cytochrome b) periplasmic | Menaquinol 8 [cytosol] + 2 Nitric oxide [periplasm] → Menaquinone 8 [cytosol] + H2O [periplasm] + Nitrous oxide [periplasm] | several | - | WP_063673315.1 | -